LPS lipid A biosynthesis in Algoriphagus antarcticus

Class: Bacterial outer membrane biogenesis. Proteins placed by automatic annotation (unreviewed entries).

Member: UDP-3-O-(3-hydroxymyristoyl)glucosamine N-acyltransferase (EC 2.3.1.191). Genes: lpxD (C8N25_12521, A0A3E0DJP4)
  a UDP-3-O-[(3R)-3-hydroxyacyl]-alpha-D-glucosamine + a (3R)-hydroxyacyl-[ACP] = a UDP-2-N,3-O-bis[(3R)-3-hydroxyacyl]-alpha-D-glucosamine + holo-[ACP] + H(+) [RHEA:53836]
